Organism: Protopolystoma xenopodis. Proteins placed by automatic annotation (unreviewed entries).

Sub-pathway: CTP from UDP
Step 2 of 2: CTP synthase (glutamine hydrolyzing) (EC 6.3.4.2). Genes: PXEA_LOCUS14570 (A0A448WVB0)
  UTP + L-glutamine + ATP + H2O = CTP + L-glutamate + ADP + phosphate + 2 H(+) [RHEA:26426]

Pathway: CTP biosynthesis via de novo pathway (pyrimidine metabolism) in Protopolystoma xenopodis.
